One subsystem of AGORA2 Variovorax paradoxus 110B, a genome-scale metabolic model of Variovorax paradoxus 110B, version 2.01: 182 reactions and 46 genes (part 2 of 2).

91. anteisoheptadecanoyl-Phosphatidylglycerophosphate phosphohydrolase, EC 3.1.3.27
   H2O + Phosphatidylglycerophosphate (14-methyl-hexadecanoyl, anteiso-C17) → Phosphatidylglycerol (14-methyl-hexadecanoyl, anteiso-C17) + phosphate  (cytosol)
   Genes: G369_RS0119210 or G369_RS0133755

92. anteisoheptadecanoyl-CDPdiacylglycerol-serine O-phosphatidyltransferase, EC 2.7.8.8
   CDP-1,2-dianteisoheptadecanoylglycerol (14-methyl-hexadecanoyl, anteiso-C17) + L-serine → CMP + H+ + Phosphatidylserine (14-methyl-hexadecanoyl, anteiso-C17)  (cytosol)
   Genes: G369_RS0100665 or G369_RS0105500

93. anteisoheptadecanoyl-phosphatidylserine decarboxylase, EC 4.1.1.65
   H+ + Phosphatidylserine (14-methyl-hexadecanoyl, anteiso-C17) → CO2 + Phosphatidylethanolamine (14-methyl-hexadecanoyl, anteiso-C17)  (cytosol)
   Genes: G369_RS0120060

94. isotetradecanoyl-glycerol-3-phosphate O-acyltransferase, EC 2.3.1.15
   Glycerol 3-phosphate + H+ + fa1coa,Iso-C14:0 CoA Isotetradecanoyl-CoA → 1-isotetradecanoyl-sn-glycerol 3-phosphate (12-methyl-tridecanoyl, iso-C14) + CoA  (cytosol)
   Genes: G369_RS0111375 and G369_RS0132530

95. isotetradecanoyl-1-acylglycerol-3-phosphate O-acyltransferase, EC 2.3.1.51
   1-isotetradecanoyl-sn-glycerol 3-phosphate (12-methyl-tridecanoyl, iso-C14) + fa1coa,Iso-C14:0 CoA Isotetradecanoyl-CoA → CoA + H+ + 1,2-diisotetradecanoyl-sn-glycerol 3-phosphate (12-methyl-tridecanoyl, iso-C14)  (cytosol)
   Genes: G369_RS0124930 or G369_RS36190 or G369_RS0122310

96. isotetradecanoyl-phosphatidate cytidylyltransferase, EC 2.7.7.41
   CTP + H+ + 1,2-diisotetradecanoyl-sn-glycerol 3-phosphate (12-methyl-tridecanoyl, iso-C14) → CDP-1,2-diisotetradecanoylglycerol (12-methyl-tridecanoyl, iso-C14) + Diphosphate  (cytosol)
   Genes: G369_RS0124925 or G369_RS0102670 or G369_RS0122690

97. isotetradecanoyl-CDPdiacylglycerolsn-glycerol-3-phosphate 3-phosphatidyltransferase, EC 2.7.8.5
   CDP-1,2-diisotetradecanoylglycerol (12-methyl-tridecanoyl, iso-C14) + Glycerol 3-phosphate → CMP + H+ + Phosphatidylglycerophosphate (12-methyltridecanoyl, iso-C14)  (cytosol)
   Genes: G369_RS0122665 or G369_RS0120370

98. isotetradecanoyl-Phosphatidylglycerophosphate phosphohydrolase, EC 3.1.3.27
   H2O + Phosphatidylglycerophosphate (12-methyltridecanoyl, iso-C14) → Phosphatidylglycerol (12-methyltridecanoyl, iso-C14) + phosphate  (cytosol)
   Genes: G369_RS0119210 or G369_RS0133755

99. isotetradecanoyl-CDPdiacylglycerol-serine O-phosphatidyltransferase, EC 2.7.8.8
   CDP-1,2-diisotetradecanoylglycerol (12-methyl-tridecanoyl, iso-C14) + L-serine → CMP + H+ + Phosphatidylserine (12-methyl-tridecanoyl, iso-C14)  (cytosol)
   Genes: G369_RS0105500 or G369_RS0100665

100. isotetradecanoyl-phosphatidylserine decarboxylase, EC 4.1.1.65
   H+ + Phosphatidylserine (12-methyl-tridecanoyl, iso-C14) → CO2 + Phosphatidylethanolamine (12-methyl-tridecanoyl, iso-C14)  (cytosol)
   Genes: G369_RS0120060

101. isopentadecanoyl-glycerol-3-phosphate O-acyltransferase, EC 2.3.1.15
   Glycerol 3-phosphate + H+ + fa3coa,Iso-C15:0 CoA Isopentadecanoyl-CoA → 1-isopentadecanoyl-sn-glycerol 3-phosphate (13-methyl-tetradecanoyl, iso-C15) + CoA  (cytosol)
   Genes: G369_RS0111375 and G369_RS0132530

102. isopentadecanoyl-1-acylglycerol-3-phosphate O-acyltransferase, EC 2.3.1.51
   1-isopentadecanoyl-sn-glycerol 3-phosphate (13-methyl-tetradecanoyl, iso-C15) + fa3coa,Iso-C15:0 CoA Isopentadecanoyl-CoA → CoA + H+ + 1,2-diisopentadecanoyl-sn-glycerol 3-phosphate (13-methyl-tetradecanoyl, iso-C15)  (cytosol)
   Genes: G369_RS0122310 or G369_RS0124930 or G369_RS36190

103. isopentadecanoyl-phosphatidate cytidylyltransferase, EC 2.7.7.41
   CTP + H+ + 1,2-diisopentadecanoyl-sn-glycerol 3-phosphate (13-methyl-tetradecanoyl, iso-C15) → CDP-1,2-diisopentadecanoylglycerol (13-methyl-tetradecanoyl, iso-C15) + Diphosphate  (cytosol)
   Genes: G369_RS0122690 or G369_RS0102670 or G369_RS0124925

104. isopentadecanoyl-CDPdiacylglycerolsn-glycerol-3-phosphate 3-phosphatidyltransferase, EC 2.7.8.5
   CDP-1,2-diisopentadecanoylglycerol (13-methyl-tetradecanoyl, iso-C15) + Glycerol 3-phosphate → CMP + H+ + Phosphatidylglycerophosphate (13-methyltetradecanoyl, iso-C15)  (cytosol)
   Genes: G369_RS0120370 or G369_RS0122665

105. isopentadecanoyl-Phosphatidylglycerophosphate phosphohydrolase, EC 3.1.3.27
   H2O + Phosphatidylglycerophosphate (13-methyltetradecanoyl, iso-C15) → Phosphatidylglycerol (13-methyltetradecanoyl, iso-C15) + phosphate  (cytosol)
   Genes: G369_RS0119210 or G369_RS0133755

106. isopentadecanoyl-CDPdiacylglycerol-serine O-phosphatidyltransferase, EC 2.7.8.8
   CDP-1,2-diisopentadecanoylglycerol (13-methyl-tetradecanoyl, iso-C15) + L-serine → CMP + H+ + Phosphatidylserine (13-methyl-tetradecanoyl, iso-C15)  (cytosol)
   Genes: G369_RS0105500 or G369_RS0100665

107. isopentadecanoyl-phosphatidylserine decarboxylase, EC 4.1.1.65
   H+ + Phosphatidylserine (13-methyl-tetradecanoyl, iso-C15) → CO2 + Phosphatidylethanolamine (13-methyl-tetradecanoyl, iso-C15)  (cytosol)
   Genes: G369_RS0120060

108. isohexadecanoyl-glycerol-3-phosphate O-acyltransferase, EC 2.3.1.15
   Glycerol 3-phosphate + H+ + fa6coa,Iso-C16:0 CoA Isohexadecanoyl-CoA → 1-isohexadecanoyl-sn-glycerol 3-phosphate (14-methyl-pentadecanoyl, iso-C16) + CoA  (cytosol)
   Genes: G369_RS0111375 and G369_RS0132530

109. isohexadecanoyl-1-acylglycerol-3-phosphate O-acyltransferase, EC 2.3.1.51
   1-isohexadecanoyl-sn-glycerol 3-phosphate (14-methyl-pentadecanoyl, iso-C16) + fa6coa,Iso-C16:0 CoA Isohexadecanoyl-CoA → CoA + H+ + 1,2-diisohexadecanoyl-sn-glycerol 3-phosphate (14-methyl-pentadecanoyl, iso-C16)  (cytosol)
   Genes: G369_RS0124930 or G369_RS36190 or G369_RS0122310

110. isohexadecanoyl-phosphatidate cytidylyltransferase, EC 2.7.7.41
   CTP + H+ + 1,2-diisohexadecanoyl-sn-glycerol 3-phosphate (14-methyl-pentadecanoyl, iso-C16) → CDP-1,2-diisohexadecanoylglycerol (14-methyl-pentadecanoyl, iso-C16) + Diphosphate  (cytosol)
   Genes: G369_RS0124925 or G369_RS0122690 or G369_RS0102670

111. isohexadecanoyl-CDPdiacylglycerolsn-glycerol-3-phosphate 3-phosphatidyltransferase, EC 2.7.8.5
   CDP-1,2-diisohexadecanoylglycerol (14-methyl-pentadecanoyl, iso-C16) + Glycerol 3-phosphate → CMP + H+ + Phosphatidylglycerophosphate (14-methylpentadecanoyl, iso-C16)  (cytosol)
   Genes: G369_RS0122665 or G369_RS0120370

112. isohexadecanoyl-Phosphatidylglycerophosphate phosphohydrolase, EC 3.1.3.27
   H2O + Phosphatidylglycerophosphate (14-methylpentadecanoyl, iso-C16) → Phosphatidylglycerol (14-methylpentadecanoyl, iso-C16) + phosphate  (cytosol)
   Genes: G369_RS0119210 or G369_RS0133755

113. isohexadecanoyl-CDPdiacylglycerol-serine O-phosphatidyltransferase, EC 2.7.8.8
   CDP-1,2-diisohexadecanoylglycerol (14-methyl-pentadecanoyl, iso-C16) + L-serine → CMP + H+ + Phosphatidylserine (14-methyl-pentadecanoyl, iso-C16)  (cytosol)
   Genes: G369_RS0105500 or G369_RS0100665

114. isohexadecanoyl-phosphatidylserine decarboxylase, EC 4.1.1.65
   H+ + Phosphatidylserine (14-methyl-pentadecanoyl, iso-C16) → CO2 + Phosphatidylethanolamine (14-methyl-pentadecanoyl, iso-C16)  (cytosol)
   Genes: G369_RS0120060

115. isoheptadecanoyl-glycerol-3-phosphate O-acyltransferase, EC 2.3.1.15
   Glycerol 3-phosphate + fa11coa, Iso-C17:0 CoA Isoheptadecanoyl-CoA → 1-isoheptadecanoyl-sn-glycerol 3-phosphate (15-methyl-hexadecanoyl, iso-C17) + CoA  (cytosol)
   Genes: G369_RS0111375 and G369_RS0132530

116. isoheptadecanoyl-1-acylglycerol-3-phosphate O-acyltransferase, EC 2.3.1.51
   1-isoheptadecanoyl-sn-glycerol 3-phosphate (15-methyl-hexadecanoyl, iso-C17) + fa11coa, Iso-C17:0 CoA Isoheptadecanoyl-CoA → CoA + 1,2-diisoheptadecanoyl-sn-glycerol 3-phosphate (15-methyl-hexadecanoyl, iso-C17)  (cytosol)
   Genes: G369_RS36190 or G369_RS0124930 or G369_RS0122310

117. isoheptadecanoyl-phosphatidate cytidylyltransferase, EC 2.7.7.41
   CTP + H+ + 1,2-diisoheptadecanoyl-sn-glycerol 3-phosphate (15-methyl-hexadecanoyl, iso-C17) → CDP-1,2-diisoheptadecanoylglycerol (15-methyl-hexadecanoyl, iso-C17) + Diphosphate  (cytosol)
   Genes: G369_RS0122690 or G369_RS0102670 or G369_RS0124925

118. isoheptadecanoyl-CDPdiacylglycerolsn-glycerol-3-phosphate 3-phosphatidyltransferase, EC 2.7.8.5
   CDP-1,2-diisoheptadecanoylglycerol (15-methyl-hexadecanoyl, iso-C17) + Glycerol 3-phosphate → CMP + H+ + Phosphatidylglycerophosphate (15-methyl-hexadecanoyl, iso-C17)  (cytosol)
   Genes: G369_RS0122665 or G369_RS0120370

119. isoheptadecanoyl-Phosphatidylglycerophosphate phosphohydrolase, EC 3.1.3.27
   H2O + Phosphatidylglycerophosphate (15-methyl-hexadecanoyl, iso-C17) → Phosphatidylglycerol (15-methyl-hexadecanoyl, iso-C17) + phosphate  (cytosol)
   Genes: G369_RS0119210 or G369_RS0133755

120. isoheptadecanoyl-CDPdiacylglycerol-serine O-phosphatidyltransferase, EC 2.7.8.8
   CDP-1,2-diisoheptadecanoylglycerol (15-methyl-hexadecanoyl, iso-C17) + L-serine → CMP + H+ + Phosphatidylserine (15-methyl-hexadecanoyl, iso-C17)  (cytosol)
   Genes: G369_RS0105500 or G369_RS0100665

121. isoheptadecanoyl-phosphatidylserine decarboxylase, EC 4.1.1.65
   H+ + Phosphatidylserine (15-methyl-hexadecanoyl, iso-C17) → CO2 + Phosphatidylethanolamine (15-methyl-hexadecanoyl, iso-C17)  (cytosol)
   Genes: G369_RS0120060

122. Glycerol-3-Phosphate Dehydrogenase (NAD), EC 1.1.1.94
   Glycerol 3-phosphate + NAD+ ⇌ Dihydroxyacetone phosphate + H+ + NADH  (cytosol)
   Genes: G369_RS0124060

123. Alkaline Phosphatase, EC 3.1.3.1
   Dihydroxyacetone phosphate + H2O → glycerone + phosphate  (cytosol)
   Genes: G369_RS0113450 or G369_RS0113445 or G369_RS0102170

124. dihydroxyacetone kinase, EC 2.7.1.29
   ATP + glycerone → ADP + Dihydroxyacetone phosphate + H+  (cytosol)
   Genes: G369_RS0117275 or G369_RS0117280

125. glycerol-3-phosphate dehydrogenase (NADP), EC 1.1.1.94
   Glycerol 3-phosphate + NADP+ → Dihydroxyacetone phosphate + H+ + NADPH  (cytosol)
   Genes: G369_RS0124060

126. glycerol-3-phosphate dehydrogenase (ubiquinone-8), EC 1.1.99.5
   Glycerol 3-phosphate + Ubiquinone-8 → Dihydroxyacetone phosphate + Ubiquinol-8  (cytosol)
   Genes: G369_RS0121185

127. glycerol-3-phosphate dehydrogenase (menaquinone-8), EC 1.1.99.5
   Glycerol 3-phosphate + Menaquinone 8 → Dihydroxyacetone phosphate + Menaquinol 8  (cytosol)
   Genes: G369_RS0121185

128. glycerol-3-phosphate dehydrogenase (demethylmenaquinone-8), EC 1.1.99.5
   2-Demethylmenaquinone 8 + Glycerol 3-phosphate → 2-Demethylmenaquinol 8 + Dihydroxyacetone phosphate  (cytosol)
   Genes: G369_RS0121185

129. glycerol 3 phosphate dehydrogenase FAD irreversible
   FAD + Glycerol 3-phosphate → Dihydroxyacetone phosphate + FADH2  (cytosol)
   Genes: G369_RS0121185

130. Phosphatidylserine syntase (n-C14:0), EC 2.7.8.8
   CDP-1,2-ditetradecanoylglycerol + L-serine → CMP + H+ + phosphatidylserine (ditetradecanoyl, n-C14:0)  (cytosol)
   Genes: G369_RS0100665 or G369_RS0105500

131. Phosphatidylserine decarboxylase (n-C14:0), EC 4.1.1.65
   H+ + phosphatidylserine (ditetradecanoyl, n-C14:0) → CO2 + phosphatidylethanolamine (ditetradecanoyl, n-C14:0)  (cytosol)
   Genes: G369_RS0120060

132. diacylglycerol kinase (n-C12:0), EC 2.7.1.107
   1,2-Diacyl-sn-glycerol (didodecanoyl, n-C12:0) + ATP → ADP + H+ + 1,2-didodecanoyl-sn-glycerol 3-phosphate  (cytosol)
   Genes: G369_RS0105545

133. diacylglycerol kinase (n-C14:0), EC 2.7.1.107
   1,2-Diacyl-sn-glycerol (ditetradecanoyl, n-C14:0) + ATP → ADP + H+ + 1,2-ditetradecanoyl-sn-glycerol 3-phosphate  (cytosol)
   Genes: G369_RS0105545

134. diacylglycerol kinase (n-C14:1), EC 2.7.1.107
   1,2-Diacyl-sn-glycerol (ditetradec-7-enoyl, n-C14:1) + ATP → ADP + H+ + 1,2-ditetradec-7-enoyl-sn-glycerol 3-phosphate  (cytosol)
   Genes: G369_RS0105545

135. diacylglycerol kinase (n-C16:0), EC 2.7.1.107
   1,2-Diacyl-sn-glycerol (dihexadecanoyl, n-C16:0) + ATP → ADP + H+ + 1,2-dihexadecanoyl-sn-glycerol 3-phosphate  (cytosol)
   Genes: G369_RS0105545

136. diacylglycerol kinase (n-C16:1), EC 2.7.1.107
   1,2-Diacyl-sn-glycerol (dihexadec-9-enoyl, n-C16:1) + ATP → ADP + H+ + 1,2-dihexadec-9-enoyl-sn-glycerol 3-phosphate  (cytosol)
   Genes: G369_RS0105545

137. diacylglycerol kinase (n-C18:0), EC 2.7.1.107
   1,2-Diacyl-sn-glycerol (dioctadecanoyl, n-C18:0) + ATP → ADP + H+ + 1,2-dioctadecanoyl-sn-glycerol 3-phosphate  (cytosol)
   Genes: G369_RS0105545

138. diacylglycerol kinase (n-C18:1), EC 2.7.1.107
   1,2-Diacyl-sn-glycerol (dioctadec-11-enoyl, n-C18:1) + ATP → ADP + H+ + 1,2-dioctadec-11-enoyl-sn-glycerol 3-phosphate  (cytosol)
   Genes: G369_RS0105545

139. Glycerophosphodiester Phosphodiesterase (Glycerophosphocholine), EC 3.1.4.2, 3.1.4.46
   sn-Glycero-3-phosphocholine + H2O → Choline + Glycerol 3-phosphate + H+  (cytosol)
   Genes: G369_RS0115445 or G369_RS0118280 or G369_RS0100780 or G369_RS0121875 or G369_RS0123860

140. anteisoheptadecanoyl-Diacylglycerol kinase, EC 2.7.1.107
   1,2-Dianteisoheptadecanoyl-sn-glycerol + ATP → ADP + H+ + 1,2-dianteisoheptadecanoyl-sn-glycerol 3-phosphate (14-methyl-hexadecanoyl, anteiso-C17)  (cytosol)
   Genes: G369_RS0105545

141. anteisopentadecanoyl-Diacylglycerol kinase, EC 2.7.1.107
   1,2-Dianteisopentadecanoyl-sn-glycerol + ATP → ADP + H+ + 1,2-dianteisopentadecanoyl-sn-glycerol 3-phosphate (12-methyl-tetradecanoyl, anteiso-C15)  (cytosol)
   Genes: G369_RS0105545

142. isoheptadecanoyl-Diacylglycerol kinase, EC 2.7.1.107
   1,2-Diisoheptadecanoyl-sn-glycerol + ATP → ADP + H+ + 1,2-diisoheptadecanoyl-sn-glycerol 3-phosphate (15-methyl-hexadecanoyl, iso-C17)  (cytosol)
   Genes: G369_RS0105545

143. isohexadecanoyl-Diacylglycerol kinase, EC 2.7.1.107
   1,2-Diisohexadecanoyl-sn-glycerol + ATP → ADP + H+ + 1,2-diisohexadecanoyl-sn-glycerol 3-phosphate (14-methyl-pentadecanoyl, iso-C16)  (cytosol)
   Genes: G369_RS0105545

144. isopentadecanoyl-Diacylglycerol kinase, EC 2.7.1.107
   1,2-Diisopentadecanoyl-sn-glycerol + ATP → ADP + H+ + 1,2-diisopentadecanoyl-sn-glycerol 3-phosphate (13-methyl-tetradecanoyl, iso-C15)  (cytosol)
   Genes: G369_RS0105545

145. isotetradecanoyl-Diacylglycerol kinase, EC 2.7.1.107
   1,2-Diisotetradecanoyl-sn-glycerol + ATP → ADP + H+ + 1,2-diisotetradecanoyl-sn-glycerol 3-phosphate (12-methyl-tridecanoyl, iso-C14)  (cytosol)
   Genes: G369_RS0105545

146. Lysophospholipase L1 (2-acylglycerophosphoethanolamine, n-C12:0), EC 3.1.1.5
   1-Acyl-sn-glycero-3-phosphoethanolamine (n-C12:0) + H2O → laurate + sn-Glycero-3-phosphoethanolamine + H+  (cytosol)
   Genes: G369_RS0111715 or G369_RS0109125 or G369_RS0110320

147. Glycerophosphodiester phosphodiesterase (Glycerophosphoethanolamine), EC 3.1.4.46
   sn-Glycero-3-phosphoethanolamine + H2O → Ethanolamine + Glycerol 3-phosphate + H+  (cytosol)
   Genes: G369_RS0100780 or G369_RS0118280 or G369_RS0115445 or G369_RS0123860 or G369_RS0121875

148. Lysophospholipase L1 (2-acylglycerophosphoethanolamine, n-C14:0), EC 3.1.1.5
   1-Acyl-sn-glycero-3-phosphoethanolamine (n-C14:0) + H2O → sn-Glycero-3-phosphoethanolamine + H+ + tetradecanoate (n-C14:0)  (cytosol)
   Genes: G369_RS0109125 or G369_RS0111715 or G369_RS0110320

149. Lysophospholipase L1 (2-acylglycerophosphoethanolamine, n-C14:1), EC 3.1.1.5
   1-Acyl-sn-glycero-3-phosphoethanolamine (n-C14:1) + H2O → sn-Glycero-3-phosphoethanolamine + H+ + tetradecenoate (n-C14:1)  (cytosol)
   Genes: G369_RS0110320 or G369_RS0109125 or G369_RS0111715

150. Lysophospholipase L1 (2-acylglycerophosphoethanolamine, n-C16:0), EC 3.1.1.5
   1-Acyl-sn-glycero-3-phosphoethanolamine (n-C16:0) + H2O → sn-Glycero-3-phosphoethanolamine + H+ + Hexadecanoate (n-C16:0)  (cytosol)
   Genes: G369_RS0109125 or G369_RS0111715 or G369_RS0110320

151. Lysophospholipase L1 (2-acylglycerophosphoethanolamine, n-C16:1), EC 3.1.1.5
   1-Acyl-sn-glycero-3-phosphoethanolamine (n-C16:1) + H2O → sn-Glycero-3-phosphoethanolamine + H+ + Hexadecenoate (n-C16:1)  (cytosol)
   Genes: G369_RS0109125 or G369_RS0111715 or G369_RS0110320

152. Lysophospholipase L1 (2-acylglycerophosphoethanolamine, n-C18:0), EC 3.1.1.5
   1-Acyl-sn-glycero-3-phosphoethanolamine (n-C18:0) + H2O → sn-Glycero-3-phosphoethanolamine + H+ + octadecanoate (n-C18:0)  (cytosol)
   Genes: G369_RS0110320 or G369_RS0111715 or G369_RS0109125

153. Lysophospholipase L1 (2-acylglycerophosphoethanolamine, n-C18:1), EC 3.1.1.5
   1-Acyl-sn-glycero-3-phosphoethanolamine (n-C18:1) + H2O → sn-Glycero-3-phosphoethanolamine + H+ + octadecenoate (n-C18:1)  (cytosol)
   Genes: G369_RS0111715 or G369_RS0109125 or G369_RS0110320

154. Lysophospholipase L1 (2-acylglycerophosphoglycerol, n-C12:0), EC 3.1.1.5
   1-Acyl-sn-glycero-3-phosphoglycerol (n-C12:0) + H2O → laurate + Glycerophosphoglycerol + H+  (cytosol)
   Genes: G369_RS0110320 or G369_RS0109125 or G369_RS0111715

155. Glycerophosphodiester phosphodiesterase (Glycerophosphoglycerol), EC 3.1.4.46
   Glycerophosphoglycerol + H2O → Glycerol 3-phosphate + Glycerol + H+  (cytosol)
   Genes: G369_RS0121875 or G369_RS0123860 or G369_RS0115445 or G369_RS0118280 or G369_RS0100780

156. Lysophospholipase L1 (2-acylglycerophosphoglycerol, n-C14:0), EC 3.1.1.5
   1-Acyl-sn-glycero-3-phosphoglycerol (n-C14:0) + H2O → Glycerophosphoglycerol + H+ + tetradecanoate (n-C14:0)  (cytosol)
   Genes: G369_RS0109125 or G369_RS0111715 or G369_RS0110320

157. Lysophospholipase L1 (2-acylglycerophosphoglycerol, n-C14:1), EC 3.1.1.5
   1-Acyl-sn-glycero-3-phosphoglycerol (n-C14:1) + H2O → Glycerophosphoglycerol + H+ + tetradecenoate (n-C14:1)  (cytosol)
   Genes: G369_RS0110320 or G369_RS0111715 or G369_RS0109125

158. Lysophospholipase L1 (2-acylglycerophosphoglycerol, n-C16:0), EC 3.1.1.5
   1-Acyl-sn-glycero-3-phosphoglycerol (n-C16:0) + H2O → Glycerophosphoglycerol + H+ + Hexadecanoate (n-C16:0)  (cytosol)
   Genes: G369_RS0110320 or G369_RS0111715 or G369_RS0109125

159. Lysophospholipase L1 (2-acylglycerophosphoglycerol, n-C16:1), EC 3.1.1.5
   1-Acyl-sn-glycero-3-phosphoglycerol (n-C16:1) + H2O → Glycerophosphoglycerol + H+ + Hexadecenoate (n-C16:1)  (cytosol)
   Genes: G369_RS0111715 or G369_RS0109125 or G369_RS0110320

160. Lysophospholipase L1 (2-acylglycerophosphoglycerol, n-C18:0), EC 3.1.1.5
   1-Acyl-sn-glycero-3-phosphoglycerol (n-C18:0) + H2O → Glycerophosphoglycerol + H+ + octadecanoate (n-C18:0)  (cytosol)
   Genes: G369_RS0109125 or G369_RS0111715 or G369_RS0110320

161. Lysophospholipase L1 (2-acylglycerophosphoglycerol, n-C18:1), EC 3.1.1.5
   1-Acyl-sn-glycero-3-phosphoglycerol (n-C18:1) + H2O → Glycerophosphoglycerol + H+ + octadecenoate (n-C18:1)  (cytosol)
   Genes: G369_RS0110320 or G369_RS0111715 or G369_RS0109125

162. Lysophospholipase L2 (2-acylglycerophosphotidate, n-C12:0), EC 3.1.1.5
   2-dodecanoyl-sn-glycerol 3-phosphate + H2O → laurate + Glycerol 3-phosphate + 2 H+  (cytosol)
   Genes: G369_RS0111715 or G369_RS0109125 or G369_RS0110320

163. Lysophospholipase L2 (2-acylglycerophosphotidate, n-C14:0), EC 3.1.1.5
   2-tetradecanoyl-sn-glycerol 3-phosphate + H2O → Glycerol 3-phosphate + 2 H+ + tetradecanoate (n-C14:0)  (cytosol)
   Genes: G369_RS0110320 or G369_RS0109125 or G369_RS0111715

164. Lysophospholipase L2 (2-acylglycerophosphotidate, n-C14:1), EC 3.1.1.5
   2-tetradec-7-enoyl-sn-glycerol 3-phosphate + H2O → Glycerol 3-phosphate + 2 H+ + tetradecenoate (n-C14:1)  (cytosol)
   Genes: G369_RS0109125 or G369_RS0111715 or G369_RS0110320

165. Lysophospholipase L2 (2-acylglycerophosphotidate, n-C16:0), EC 3.1.1.5
   2-hexadecanoyl-sn-glycerol 3-phosphate + H2O → Glycerol 3-phosphate + 2 H+ + Hexadecanoate (n-C16:0)  (cytosol)
   Genes: G369_RS0109125 or G369_RS0111715 or G369_RS0110320

166. Lysophospholipase L2 (2-acylglycerophosphotidate, n-C16:1), EC 3.1.1.5
   2-hexadec-9-enoyl-sn-glycerol 3-phosphate + H2O → Glycerol 3-phosphate + 2 H+ + Hexadecenoate (n-C16:1)  (cytosol)
   Genes: G369_RS0109125 or G369_RS0111715 or G369_RS0110320

167. Lysophospholipase L2 (2-acylglycerophosphotidate, n-C18:0), EC 3.1.1.5
   2-octadecanoyl-sn-glycerol 3-phosphate + H2O → Glycerol 3-phosphate + 2 H+ + octadecanoate (n-C18:0)  (cytosol)
   Genes: G369_RS0109125 or G369_RS0111715 or G369_RS0110320

168. Lysophospholipase L2 (2-acylglycerophosphotidate, n-C18:1), EC 3.1.1.5
   2-octadec-11-enoyl-sn-glycerol 3-phosphate + H2O → Glycerol 3-phosphate + 2 H+ + octadecenoate (n-C18:1)  (cytosol)
   Genes: G369_RS0111715 or G369_RS0109125 or G369_RS0110320

169. Lysophospholipase L2 (2-acylglycerophosphoethanolamine, n-C12:0), EC 3.1.1.5
   2-Acyl-sn-glycero-3-phosphoethanolamine (n-C12:0) + H2O → laurate + sn-Glycero-3-phosphoethanolamine + H+  (cytosol)
   Genes: G369_RS0110320 or G369_RS0111715 or G369_RS0109125

170. Lysophospholipase L2 (2-acylglycerophosphoethanolamine, n-C14:0), EC 3.1.1.5
   2-Acyl-sn-glycero-3-phosphoethanolamine (n-C14:0) + H2O → sn-Glycero-3-phosphoethanolamine + H+ + tetradecanoate (n-C14:0)  (cytosol)
   Genes: G369_RS0110320 or G369_RS0109125 or G369_RS0111715

171. Lysophospholipase L2 (2-acylglycerophosphoethanolamine, n-C14:1), EC 3.1.1.5
   2-Acyl-sn-glycero-3-phosphoethanolamine (n-C14:1) + H2O → sn-Glycero-3-phosphoethanolamine + H+ + tetradecenoate (n-C14:1)  (cytosol)
   Genes: G369_RS0110320 or G369_RS0109125 or G369_RS0111715

172. Lysophospholipase L2 (2-acylglycerophosphoethanolamine, n-C16:0), EC 3.1.1.5
   2-Acyl-sn-glycero-3-phosphoethanolamine (n-C16:0) + H2O → sn-Glycero-3-phosphoethanolamine + H+ + Hexadecanoate (n-C16:0)  (cytosol)
   Genes: G369_RS0111715 or G369_RS0109125 or G369_RS0110320

173. Lysophospholipase L2 (2-acylglycerophosphoethanolamine, n-C16:1), EC 3.1.1.5
   2-Acyl-sn-glycero-3-phosphoethanolamine (n-C16:1) + H2O → sn-Glycero-3-phosphoethanolamine + H+ + Hexadecenoate (n-C16:1)  (cytosol)
   Genes: G369_RS0109125 or G369_RS0111715 or G369_RS0110320

174. Lysophospholipase L2 (2-acylglycerophosphoethanolamine, n-C18:0), EC 3.1.1.5
   2-Acyl-sn-glycero-3-phosphoethanolamine (n-C18:0) + H2O → sn-Glycero-3-phosphoethanolamine + H+ + octadecanoate (n-C18:0)  (cytosol)
   Genes: G369_RS0111715 or G369_RS0109125 or G369_RS0110320

175. Lysophospholipase L2 (2-acylglycerophosphoethanolamine, n-C18:1), EC 3.1.1.5
   2-Acyl-sn-glycero-3-phosphoethanolamine (n-C18:1) + H2O → sn-Glycero-3-phosphoethanolamine + H+ + octadecenoate (n-C18:1)  (cytosol)
   Genes: G369_RS0109125 or G369_RS0111715 or G369_RS0110320

176. Lysophospholipase L2 (2-acylglycerophosphoglycerol, n-C12:0), EC 3.1.1.5
   2-Acyl-sn-glycero-3-phosphoglycerol (n-C12:0) + H2O → laurate + Glycerophosphoglycerol + H+  (cytosol)
   Genes: G369_RS0111715 or G369_RS0109125 or G369_RS0110320

177. Lysophospholipase L2 (2-acylglycerophosphoglycerol, n-C14:0), EC 3.1.1.5
   2-Acyl-sn-glycero-3-phosphoglycerol (n-C14:0) + H2O → Glycerophosphoglycerol + H+ + tetradecanoate (n-C14:0)  (cytosol)
   Genes: G369_RS0109125 or G369_RS0111715 or G369_RS0110320

178. Lysophospholipase L2 (2-acylglycerophosphoglycerol, n-C14:1), EC 3.1.1.5
   2-Acyl-sn-glycero-3-phosphoglycerol (n-C14:1) + H2O → Glycerophosphoglycerol + H+ + tetradecenoate (n-C14:1)  (cytosol)
   Genes: G369_RS0110320 or G369_RS0109125 or G369_RS0111715

179. Lysophospholipase L2 (2-acylglycerophosphoglycerol, n-C16:0), EC 3.1.1.5
   2-Acyl-sn-glycero-3-phosphoglycerol (n-C16:0) + H2O → Glycerophosphoglycerol + H+ + Hexadecanoate (n-C16:0)  (cytosol)
   Genes: G369_RS0110320 or G369_RS0111715 or G369_RS0109125

180. Lysophospholipase L2 (2-acylglycerophosphoglycerol, n-C16:1), EC 3.1.1.5
   2-Acyl-sn-glycero-3-phosphoglycerol (n-C16:1) + H2O → Glycerophosphoglycerol + H+ + Hexadecenoate (n-C16:1)  (cytosol)
   Genes: G369_RS0110320 or G369_RS0109125 or G369_RS0111715

181. Lysophospholipase L2 (2-acylglycerophosphoglycerol, n-C18:0), EC 3.1.1.5
   2-Acyl-sn-glycero-3-phosphoglycerol (n-C18:0) + H2O → Glycerophosphoglycerol + H+ + octadecanoate (n-C18:0)  (cytosol)
   Genes: G369_RS0110320 or G369_RS0111715 or G369_RS0109125

182. Lysophospholipase L2 (2-acylglycerophosphoglycerol, n-C18:1), EC 3.1.1.5
   2-Acyl-sn-glycero-3-phosphoglycerol (n-C18:1) + H2O → Glycerophosphoglycerol + H+ + octadecenoate (n-C18:1)  (cytosol)
   Genes: G369_RS0109125 or G369_RS0111715 or G369_RS0110320

Subsystem: Glycerophospholipid metabolism